Pathway: Steroid degradation - Serratia odorifera
KEGG pathway sof00984
Organism: Serratia odorifera (Prokaryotes > Bacteria > Enterobacteria > Serratia)
Projected from a reference pathway through KEGG orthologs, so not all of it need apply to this organism.
Class: Metabolism > Xenobiotics biodegradation and metabolism

## Reactions
* 3-[(3aS,4S,5R,7aS)-5-Hydroxy-7a-methyl-1-oxooctahydro-1H-inden-4-yl]-3-oxopropanoyl-CoA => Acetyl-CoA + (3aS,4S,5R,7aS)-5-Hydroxy-7a-methyl-1-oxooctahydro-1H-indene-4-carboxyl-CoA. 3-[(3aS,4S,5R,7aS)-5-Hydroxy-7a-methyl-1-oxooctahydro-1H-inden-4-yl]-3-oxopropanoyl-CoA + CoA <=> (3aS,4S,5R,7aS)-5-Hydroxy-7a-methyl-1-oxooctahydro-1H-indene-4-carboxyl-CoA + Acetyl-CoA (R13479, EC 2.3.1.16). Catalysed by acetyl-CoA acyltransferase: fadA (NCTC11214_02056), fadI (NCTC11214_03296).
* 9-Carboxy-6-methyl-3,7-dioxononanoyl-CoA => Acetyl-CoA + 7-Carboxy-4-methyl-5-oxoheptanoyl-CoA. 9-Carboxy-6-methyl-3,7-dioxononanoyl-CoA + CoA <=> 7-Carboxy-4-methyl-5-oxoheptanoyl-CoA + Acetyl-CoA (R13483, EC 2.3.1.16). Catalysed by acetyl-CoA acyltransferase: fadA, fadI.
* 3,24-Dioxocholest-4-en-26-oyl-CoA => Propanoyl-CoA + 3-Oxochol-4-en-24-oyl-CoA. 3,24-Dioxocholest-4-en-26-oyl-CoA + CoA <=> 3-Oxochol-4-en-24-oyl-CoA + Propanoyl-CoA (R13467, EC 2.3.1.16). Catalysed by acetyl-CoA acyltransferase: fadA, fadI.
* 3,22-Dioxochol-4-en-24-oyl-CoA => Acetyl-CoA + 3-Oxopregnene-20-carboxyl-CoA. 3,22-Dioxochol-4-en-24-oyl-CoA + CoA <=> 3-Oxopregnene-20-carboxyl-CoA + Acetyl-CoA (R13471, EC 2.3.1.16). Catalysed by acetyl-CoA acyltransferase: fadA, fadI.
